One subsystem of EMBL GEMs Komagataeibacter hansenii ATCC 23769, a genome-scale metabolic model of Komagataeibacter hansenii ATCC 23769: 3 reactions and 1 gene.
The model file names no subsystems; reactions are grouped by the subsystem or pathway that their identifiers have in BiGG, VMH, KEGG or MetaCyc, so a group may be only a fragment of its pathway.

reaction | equation | compartment | EC | gene rule | PMID
Deoxyadenosine kinase | ATP + Deoxyadenosine => ADP + DAMP + H+ | cytosol | 2.7.1.76 | - | -
Deoxyguanosine kinase | ATP + Deoxyguanosine => ADP + DGMP + H+ | cytosol | 2.7.1.113, 2.7.1.145, 2.7.1.74 | - | -
Gnnuc | Guanosine + H2O => Guanine + D-Ribose | cytosol | 3.2.2.8 | WP_040511446.1 | -

Subsystem: Purine metabolism